# beta-Lactam resistance - Nocardioides marmotae
KEGG pathway nmar01501
Organism: Nocardioides marmotae (Prokaryotes > Bacteria > Actinomycetota > Nocardioides)
Genes are placed on KEGG's reference pathway by orthology. The organism may not use every step.
Only part of this genome's gene assignments is listed here.
Class: Human Diseases > Drug resistance: antimicrobial

The beta-lactam antibiotics are the most widely used group of antibiotics, which exert their effect by interfering with the structural crosslinking of peptidoglycans in bacterial cell walls. Over the past decades, a rapid increase in the number of beta-lactam-resistant clinical isolates is observed. Bacterial resistance to beta-lactam antibiotics can be achieved by any of the following strategies: producing inactivating enzymes called beta-lactamases, altering the beta-lactam targets of penicillin-binding proteins (PBPs), reducing transport of beta-lactams into the periplasmic space via changes in porins, and using the mechanisms for exclusion of beta-lactams by way of efflux pumps. Resistance may result from intrinsic properties of organisms, through gene mutations, and through plasmid- and transposon-specified genes.

Interactions and regulation (reference wiring, genes placed by orthology)
  bla inhibits beta-Lactam antibiotics.
  beta-Lactam antibiotics inhibits mrdA and HPC71_08015 [ftsI].

Genes
  HPC71_08015: penicillin-binding protein 2 [K03587; EC 3.4.16.4]
  mrdA (HPC71_06475): penicillin-binding protein 2 [K05515; EC 3.4.16.4]
  bla (HPC71_18635): beta-lactamase class A [K17836; EC 3.5.2.6]
